# Nucleotide excision repair - Clostridium autoethanogenum
KEGG pathway cah03420
Organism: Clostridium autoethanogenum (Prokaryotes > Bacteria > Clostridia > Clostridium)
Projected from a reference pathway through KEGG orthologs, so not all of it need apply to this organism.
Class: Genetic Information Processing > Replication and repair

[Genes]
mfd (CAETHG_2001): transcription-repair coupling factor [K03723; EC 5.6.2.4]
uvrA (CAETHG_3574): excinuclease ABC subunit UvrA [K03701]
uvrA (CAETHG_2427): excinuclease ABC subunit UvrA [K03701]
uvrB (CAETHG_2426): excinuclease ABC subunit UvrB [K03702]
uvrC (CAETHG_2432): excinuclease ABC subunit UvrC [K03703]
pcrA (CAETHG_1559): DNA helicase PcrA [K03657; EC 5.6.2.4]
CAETHG_1692: AAA family ATPase [K03657; EC 5.6.2.4]
CAETHG_3749: ATP-dependent helicase [K03657; EC 5.6.2.4]
CAETHG_0838: ATP-dependent helicase [K03657; EC 5.6.2.4]
CAETHG_0292: UvrD-helicase domain-containing protein [K03657; EC 5.6.2.4]
polA (CAETHG_1259): DNA polymerase I [K02335; EC 2.7.7.7]
ligA (CAETHG_1558): NAD-dependent DNA ligase LigA [K01972; EC 6.5.1.2]
